# FoxO signaling pathway - Carettochelys insculpta (pitted-shelled turtle)
KEGG pathway ciz04068
Organism: Carettochelys insculpta (pitted-shelled turtle) (Eukaryotes > Animals > Reptiles > Testudines)
Projected from a reference pathway through KEGG orthologs, so not all of it need apply to this organism.
Only part of this genome's gene assignments is listed here.
Class: Environmental Information Processing > Signal transduction

Interactions and regulation (reference wiring, genes placed by orthology):
Key: -> activation, -| inhibition, => induced expression, =| repressed expression, --- binding, -+- dissociation, ..> indirect effect, -/- lost interaction, ... state change.
TGFB1/TGFB2/TGFB3 -> TGFBR1/TGFBR2/142016722 [TGFBR2]
TGFBR1/TGFBR2/142016722 [TGFBR2] -> SMAD3
ADP -> STK11
STK11 -> PRKAA1 group (PRKAA1, PRKAA2, PRKAB2, PRKAB1, PRKAG1, PRKAG2, PRKAG3); FOXO1 group (FOXO1, FOXO3, FOXO4, FOXO6) (phosphorylation)
PRKAA1 group -> FOXO1 group (phosphorylation)
AMP -> STK11
SMAD4/142003804 [SMAD4] -> SMAD3
MAPK10/MAPK8/MAPK9 -> FOXO1 group (phosphorylation)
STK4 -> FOXO1 group (phosphorylation)
NLK -| FOXO1 group (phosphorylation)
IGF1 -> IGF1R
IGF1R -> IRS1/IRS2/IRS4
IRS1/IRS2/IRS4 -> PIK3CA group (PIK3CA, PIK3CB, PIK3CD, PIK3R2, PIK3R1, PIK3R3)
PIK3CA group -> Phosphatidylinositol-3,4,5-trisphosphate
Phosphatidylinositol-3,4,5-trisphosphate -> PDPK1
PDPK1 -> IKBKB/142015986 [IKBKA]; AKT3/AKT1/AKT2; SGK1/SGK2/SGK3 (phosphorylation)
SGK1/SGK2/SGK3 -| FOXO1 group (phosphorylation)
AKT3/AKT1/AKT2 -> IKBKB/142015986 [IKBKA] (phosphorylation)
AKT3/AKT1/AKT2 -| FOXO1 group (phosphorylation)
IKBKB/142015986 [IKBKA] -| FOXO1 group (phosphorylation)
IKBKB/142015986 [IKBKA] -| PTEN
PTEN -| Phosphatidylinositol-3,4,5-trisphosphate (dephosphorylation)
INS -> INSR
INSR -> IRS1/IRS2/IRS4
HOMER3/HOMER1/HOMER2 -> PIK3CA group (indirect effect)
SETD7 -| FOXO1 group (methylation)
IL6 -> STAT3 (indirect effect)
STAT3 -> FOXO1 group
IL10 -> STAT3 (indirect effect)
AGAP2 -> PIK3CA group (indirect effect)
CSNK1E -> FOXO1 group (phosphorylation)
MAPK13 group (MAPK13, MAPK14, MAPK11, MAPK12) -> FOXO1 group (phosphorylation)
CDK2 -| FOXO1 group (phosphorylation)
PRMT1 -> FOXO1 group (methylation)
USP7 -| FOXO1 group
FOXO1 group => CCNB1/CCNB2/CCNB3; CCND1/CCND2; CCNG2; CDKN2B/142013506 [CDKN2B]; CDKN2D; CDKN1A/142017876 [CDKN1A]; CDKN1B; RBL2; PLK1 group (PLK1, PLK2, PLK3, PLK4); GADD45B/GADD45G/GADD45A; FASLG; BCL2L11; TNFSF10; BCL6; BNIP3; ATG12; GABARAP/GABARAPL1/GABARAPL2; CAT; SOD2; ATM; PCK2/PCK1; G6PC2 group (G6PC2, G6PC3, 142002530 [G6PC], 142002816 [G6PC], 142002817 [G6PC]); IL7R; KLF2; S1PR1/S1PR4; RAG1/RAG2; FBXO32/FBXO25; DEPP1
EGF -> EGFR
EGFR -> GRB2
GRB2 -> SOS1/SOS2
SOS1/SOS2 -> HRAS group (HRAS, KRAS, NRAS, 142024355 [KRAS])
HRAS group -> BRAF/RAF1/ARAF
BRAF/RAF1/ARAF -> MAP2K1/MAP2K2 (phosphorylation)
MAP2K1/MAP2K2 -> MAPK1 (phosphorylation)
MAPK1 -| FOXO1 group (phosphorylation)

Genes:
PIK3CA (142018163): (RefSeq) phosphatidylinositol 4,5-bisphosphate 3-kinase catalytic subunit alpha isoform [K00922; EC 2.7.1.153]
PIK3CB (142018487): (RefSeq) phosphatidylinositol 4,5-bisphosphate 3-kinase catalytic subunit beta isoform isoform X1 [K00922; EC 2.7.1.153]
PIK3CD (142025585): (RefSeq) phosphatidylinositol 4,5-bisphosphate 3-kinase catalytic subunit delta isoform isoform X1 [K00922; EC 2.7.1.153]
142002530: LOW QUALITY PROTEIN: glucose-6-phosphatase catalytic subunit 1-like [K01084; EC 3.1.3.9]
142002816: glucose-6-phosphatase catalytic subunit 1-like isoform X1 [K01084; EC 3.1.3.9]
142002817: glucose-6-phosphatase catalytic subunit 1-like [K01084; EC 3.1.3.9]
G6PC2 (142016621): (RefSeq) glucose-6-phosphatase 2 isoform X1 [K01084; EC 3.1.3.9]
G6PC3 (142024913): (RefSeq) glucose-6-phosphatase 3 [K01084; EC 3.1.3.9]
PTEN (142016132): (RefSeq) phosphatidylinositol 3,4,5-trisphosphate 3-phosphatase and dual-specificity protein phosphatase PTEN [K01110; EC 3.1.3.16, 3.1.3.48, 3.1.3.67]
PCK2 (142005115): (RefSeq) phosphoenolpyruvate carboxykinase [GTP], mitochondrial isoform X1 [K01596; EC 4.1.1.32]
PCK1 (142022152): (RefSeq) phosphoenolpyruvate carboxykinase, cytosolic [GTP] [K01596; EC 4.1.1.32]
CDK2 (142003217): (RefSeq) cyclin-dependent kinase 2 [K02206; EC 2.7.11.22]
PIK3R2 (142002235): phosphoinositide-3-kinase regulatory subunit alpha/beta/delta [K02649]
PIK3R1 (142013729): phosphoinositide-3-kinase regulatory subunit alpha/beta/delta [K02649]
PIK3R3 (142018031): phosphoinositide-3-kinase regulatory subunit alpha/beta/delta [K02649]
HRAS (142014000): GTPase HRas [K02833]
SOS1 (142010813): son of sevenless [K03099]
SOS2 (142014126): son of sevenless [K03099]
CAT (142014619): (RefSeq) catalase isoform X1 [K03781; EC 1.11.1.6]
SKP2 (142013809): S-phase kinase-associated protein 2 isoform X1 [K03875]
S1PR1 (142017505): (RefSeq) sphingosine 1-phosphate receptor 1 [K04288]
S1PR4 (142002401): sphingosine 1-phosphate receptor 4 [K04293]
EGF (142012719): epidermal growth factor [K04357]
EGFR (142009679): (RefSeq) epidermal growth factor receptor [K04361; EC 2.7.10.1]
GRB2 (142023670): growth factor receptor-bound protein 2 [K04364]
BRAF (142019817): (RefSeq) serine\/threonine-protein kinase B-raf isoform X1 [K04365; EC 2.7.11.1]
RAF1 (142019353): (RefSeq) RAF proto-oncogene serine\/threonine-protein kinase isoform X1 [K04366; EC 2.7.11.1]
MAP2K1 (142019420): (RefSeq) dual specificity mitogen-activated protein kinase kinase 1 isoform X1 [K04368; EC 2.7.12.2]
MAP2K2 (142002179): (RefSeq) dual specificity mitogen-activated protein kinase kinase 2 [K04369; EC 2.7.12.2]
MAPK1 (142022849): (RefSeq) mitogen-activated protein kinase 1 [K04371; EC 2.7.11.24]
TGFBR2 (142007870): (RefSeq) TGF-beta receptor type-2 isoform X1 [K04388; EC 2.7.11.30]
142016722: TGF-beta receptor type-2-like isoform X1 [K04388; EC 2.7.11.30]
FASLG (142017828): (RefSeq) tumor necrosis factor ligand superfamily member 6 [K04389]
GADD45B (142002271): growth arrest and DNA-damage-inducible protein [K04402]
GADD45G (142013548): growth arrest and DNA-damage-inducible protein [K04402]
GADD45A (142017581): growth arrest and DNA-damage-inducible protein [K04402]
STK4 (142022222): serine/threonine kinase 4 [K04411]
MAPK10 (142012158): (RefSeq) mitogen-activated protein kinase 10 isoform X1 [K04440; EC 2.7.11.24]
MAPK8 (142015932): (RefSeq) mitogen-activated protein kinase 8 isoform X1 [K04440; EC 2.7.11.24]
MAPK9 (142021321): (RefSeq) mitogen-activated protein kinase 9 isoform X1 [K04440; EC 2.7.11.24]
MAPK13 (142002000): (RefSeq) mitogen-activated protein kinase 13 [K04441; EC 2.7.11.24]
MAPK14 (142002001): (RefSeq) mitogen-activated protein kinase 14 isoform X1 [K04441; EC 2.7.11.24]
MAPK11 (142023900): (RefSeq) mitogen-activated protein kinase 11 isoform X1 [K04441; EC 2.7.11.24]
MAPK12 (142023913): (RefSeq) mitogen-activated protein kinase 12 isoform X1 [K04441; EC 2.7.11.24]
AKT3 (142011134): (RefSeq) RAC-gamma serine\/threonine-protein kinase isoform X1 [K04456; EC 2.7.11.1]
AKT1 (142014206): (RefSeq) RAC-alpha serine\/threonine-protein kinase [K04456; EC 2.7.11.1]
AKT2 (142024315): (RefSeq) RAC-beta serine\/threonine-protein kinase [K04456; EC 2.7.11.1]
142015986: inhibitor of nuclear factor kappa-B kinase subunit alpha-like isoform X1 [K04467; EC 2.7.11.10]
NLK (142023177): (RefSeq) serine\/threonine-protein kinase NLK isoform X1 [K04468; EC 2.7.11.24]
EP300 (142021213): (RefSeq) histone acetyltransferase p300 isoform X1 [K04498; EC 2.3.1.48]
CREBBP (142021501): (RefSeq) CREB-binding protein isoform X1 [K04498; EC 2.3.1.48]
142003804: mothers against decapentaplegic homolog 4 [K04501]
SMAD4 (142013851): mothers against decapentaplegic homolog 4 [K04501]
CCND1 (142014598): G1/S-specific cyclin-D1 [K04503]
INS (142013985): insulin [K04526]
INSR (142002135): (RefSeq) insulin receptor isoform X1 [K04527; EC 2.7.10.1]
SOD2 (142011222): (RefSeq) superoxide dismutase [Mn], mitochondrial [K04564; EC 1.15.1.1]
TGFBR1 (142009624): (RefSeq) TGF-beta receptor type-1 [K04674; EC 2.7.11.30]
CDKN2B (142013504): cyclin-dependent kinase inhibitor 2B [K04685]
142013506: cyclin-dependent kinase inhibitor 2B [K04685]
STAT3 (142002876): signal transducer and activator of transcription 3 [K04692]
TNFSF10 (142018277): (RefSeq) tumor necrosis factor ligand superfamily member 10 [K04721]
ATM (142008067): (RefSeq) serine-protein kinase ATM isoform X1 [K04728; EC 2.7.11.1]
IL7R (142013225): (RefSeq) interleukin-7 receptor subunit alpha [K05072]
IGF1R (142019747): (RefSeq) insulin-like growth factor 1 receptor [K05087; EC 2.7.10.1]
IL6 (142008851): interleukin 6 [K05405]
IL10 (142001936): interleukin 10 [K05443]
IGF1 (142007244): insulin-like growth factor 1 [K05459]
CCNB1 (142013177): G2/mitotic-specific cyclin-B1 [K05868]
PDPK1 (142021471): (RefSeq) 3-phosphoinositide-dependent protein kinase 1 isoform X1 [K06276; EC 2.7.11.1]
CDKN2D (142003190): cyclin-dependent kinase inhibitor 2D [K06623]
CDKN1B (142007132): cyclin-dependent kinase inhibitor 1B [K06624]
CDKN1A (142002041): cyclin-dependent kinase inhibitor 1A [K06625]
142017876: cyclin-dependent kinase inhibitor 1A [K06625]
PLK1 (142021602): (RefSeq) LOW QUALITY PROTEIN: serine\/threonine-protein kinase PLK1 [K06631; EC 2.7.11.21]
MDM2 (142022873): E3 ubiquitin-protein ligase Mdm2 isoform X1 [K06643; EC 2.3.2.27]
IRS2 (142011111): insulin receptor substrate 2 [K07187]
IRS4 (142020246): insulin receptor substrate 2 [K07187]
SLC2A4 (142005733): MFS transporter, SP family, solute carrier family 2 (facilitated glucose transporter), member 4 [K07191]
PRKAA1 (142013788): (RefSeq) 5'-AMP-activated protein kinase catalytic subunit alpha-1 [K07198; EC 2.7.11.31]
PRKAA2 (142017445): (RefSeq) 5'-AMP-activated protein kinase catalytic subunit alpha-2 isoform X1 [K07198; EC 2.7.11.31]
PRKAB2 (142017700): 5'-AMP-activated protein kinase, regulatory beta subunit [K07199]
PRKAB1 (142022798): 5'-AMP-activated protein kinase, regulatory beta subunit [K07199]
PRKAG1 (142002958): 5'-AMP-activated protein kinase, regulatory gamma subunit [K07200]
PRKAG2 (142008128): 5'-AMP-activated protein kinase, regulatory gamma subunit [K07200]
PRKAG3 (142016983): 5'-AMP-activated protein kinase, regulatory gamma subunit [K07200]
FOXO1 (142009271): forkhead box protein O1 [K07201]
IKBKB (142004250): (RefSeq) inhibitor of nuclear factor kappa-B kinase subunit beta isoform X1 [K07209; EC 2.7.11.10]
STK11 (142002428): (RefSeq) serine\/threonine-protein kinase STK11 isoform X1 [K07298; EC 2.7.11.1]
KRAS (142018602): GTPase KRas [K07827]
142024355: GTPase KRas [K07827]
NRAS (142001792): GTPase NRas [K07828]
ATG12 (142013594): ubiquitin-like protein ATG12 [K08336]
GABARAP (142005658): GABA(A) receptor-associated protein [K08341]
GABARAPL1 (142017416): GABA(A) receptor-associated protein [K08341]
GABARAPL2 (142020512): GABA(A) receptor-associated protein [K08341]
ARAF (142024450): (RefSeq) serine\/threonine-protein kinase A-Raf isoform X1 [K08845; EC 2.7.11.1]
PLK2 (142013194): (RefSeq) serine\/threonine-protein kinase PLK2 [K08861; EC 2.7.11.21]
PLK3 (142017493): (RefSeq) serine\/threonine-protein kinase PLK3 [K08862; EC 2.7.11.21]
PLK4 (142012117): (RefSeq) serine\/threonine-protein kinase PLK4 isoform X1 [K08863; EC 2.7.11.21]
CSNK1E (142020803): (RefSeq) casein kinase I [K08960; EC 2.7.11.1]
FOXG1 (142015346): forkhead box protein G [K09385]
FOXO3 (142011395): forkhead box protein O3 [K09408]
CCNG2 (142012173): cyclin G2 [K10146]
CCND2 (142017771): G1/S-specific cyclin-D2 [K10151]
FBXO32 (142009135): F-box protein 25/32 [K10305]
FBXO25 (142010558): F-box protein 25/32 [K10305]
RAG1 (142015438): (RefSeq) V(D)J recombination-activating protein 1 [K10628; EC 2.3.2.27]
RAG2 (142015439): recombination-activating protein 2 [K10988]
SIRT1 (142016072): (RefSeq) NAD-dependent protein deacetylase sirtuin-1 isoform X1 [K11411; EC 2.3.1.286]
SETD7 (142012650): (RefSeq) histone-lysine N-methyltransferase SETD7 [K11431; EC 2.1.1.364]
PRMT1 (142024273): (RefSeq) protein arginine N-methyltransferase 1 isoform X1 [K11434; EC 2.1.1.319]
USP7 (142021943): (RefSeq) ubiquitin carboxyl-terminal hydrolase 7 isoform X1 [K11838; EC 3.4.19.12]
FOXO4 (142019976): forkhead box protein O4 [K12358]
SGK1 (142011305): (RefSeq) serine\/threonine-protein kinase Sgk1 isoform X1 [K13302; EC 2.7.11.1]
SGK2 (142022258): (RefSeq) serine\/threonine-protein kinase Sgk2 [K13303; EC 2.7.11.1]
SGK3 (142009294): (RefSeq) serine\/threonine-protein kinase Sgk3 isoform X1 [K13304; EC 2.7.11.1]
TGFB1 (142024371): transforming growth factor beta-1 [K13375]
TGFB2 (142011089): transforming growth factor beta-2 [K13376]
TGFB3 (142014329): transforming growth factor beta-3 [K13377]
HOMER3 (142002412): (RefSeq) homer protein homolog 3 [K15010]
HOMER1 (142013720): (RefSeq) homer protein homolog 1 [K15010]
HOMER2 (142019713): (RefSeq) homer protein homolog 2 isoform X1 [K15010]
BNIP3 (142016172): BCL2/adenovirus E1B 19 kDa protein-interacting protein 3 [K15464]
BCL6 (142018567): B-cell lymphoma 6 protein [K15618]
IRS1 (142018512): insulin receptor substrate 1 [K16172]
RBL2 (142020533): retinoblastoma-like protein 2 [K16332]
BCL2L11 (142010785): Bcl-2-like protein 11 [K16341]
KLF2 (142002148): krueppel-like factor 2 [K17845]
FOXO6 (142001189): forkhead box protein O6 [K17847]
AGAP2 (142002962): Arf-GAP with GTPase, ANK repeat and PH domain-containing protein 2 [K17848]
CCNB2 (142019647): G2/mitotic-specific cyclin-B2 [K21770]
CCNB3 (142020198): G2/mitotic-specific cyclin-B3 [K21771]
SMAD3 (142019531): mothers against decapentaplegic homolog 3 [K23605]
DEPP1 (142015965): protein DEPP1 [K27679]
